A KEGG organism pathway
Organism: Streptococcus chenjunshii (Prokaryotes > Bacteria > Bacilli > Streptococcus)
Projected from a reference pathway through KEGG orthologs, so not all of it need apply to this organism.
Only part of this genome's gene assignments is listed here.

Reactions:
- 2-Oxo-3-hydroxy-4-phosphobutanoate <=> O-Phospho-4-hydroxy-L-threonine. O-Phospho-4-hydroxy-L-threonine + 2-Oxoglutarate <=> 2-Oxo-3-hydroxy-4-phosphobutanoate + L-Glutamate (R05085, EC 2.6.1.52). Catalysed by phosphoserine aminotransferase: DDV21_008715.
- O-Phospho-4-hydroxy-L-threonine => 4-Hydroxy-L-threonine. O-Phospho-4-hydroxy-L-threonine + H2O <=> 4-Hydroxy-L-threonine + Orthophosphate (R05086, EC 4.2.3.1). Catalysed by threonine synthase: DDV21_000445.
- Pyridoxal => Pyridoxal phosphate. ATP + Pyridoxal <=> ADP + Pyridoxal phosphate (R00174, EC 2.7.1.35). Catalysed by pyridoxine kinase: DDV21_009625.
- Pyridoxine => Pyridoxine phosphate. ATP + Pyridoxine <=> ADP + Pyridoxine phosphate (R01909, EC 2.7.1.35). Catalysed by pyridoxine kinase: DDV21_009625.
- Pyridoxamine => Pyridoxamine phosphate. ATP + Pyridoxamine <=> ADP + Pyridoxamine phosphate (R02493, EC 2.7.1.35). Catalysed by pyridoxine kinase: DDV21_009625.

This pathway is Vitamin B6 metabolism - Streptococcus chenjunshii.
KEGG pathway schj00750
Class: Metabolism > Metabolism of cofactors and vitamins
